Pathway: Carotenoid biosynthesis - Coccidioides immitis
KEGG pathway cim00906
Organism: Coccidioides immitis (Eukaryotes > Fungi > Ascomycetes > Eurotiomycetes)
Derived from the reference map by orthology, which does not show that the pathway is active here.
Class: Metabolism > Metabolism of terpenoids and polyketides

Neurosporaxanthin biosynthesis, fungi, lycopene => neurosporaxanthin (module M01042, partly present)
1) Lycopene => 3,4-Dehydrolycopene. Reaction R07518. No gene is listed for this step.
2) 3,4-Dehydrolycopene => Torulene. Reaction R10508. No gene is listed for this step.
3) Torulene => 4'-Apo-beta,psi-caroten-4'-al. Torulene + Oxygen <=> 4'-Apo-beta,psi-caroten-4'-al + 3-Methyl-2-butenal (R09782, EC 1.13.11.59). Catalysed by torulene dioxygenase: CIMG_03017.
4) 4'-Apo-beta,psi-caroten-4'-al => Neurosporaxanthin. 4'-Apo-beta,psi-caroten-4'-al + NAD+ + H2O <=> Neurosporaxanthin + NADH + H+ (R09783, EC 1.2.1.82). Catalysed by beta-apo-4'-carotenal oxygenase: CIMG_00543.
